16bestgem Desmarestia herbacea MALE: mycolate biosynthesis
Organism: Desmarestia herbacea
18 reactions and 40 genes.

1. 3-oxo-meristoyl-[acyl-carrier protein] reductase (RXN-9536)
   a 3-oxotetradecanoyl-[acp] + NADPH + H+ → a (3R)-3-hydroxytetradecanoyl-[acp] + NADP+  (cytosol)
   Genes: (D_herbacea_M_contig182_4306_1) or (D_herbacea_M_contig5_11860_1) or (D_herbacea_M_contig16_3297_1) or (D_herbacea_M_contig525_12293_1) or (D_herbacea_M_contig18_4248_1) or (D_herbacea_M_contig115_1267_1) or (D_herbacea_M_contig153_3052_1) or (D_herbacea_M_contig18_4248_1 and D_herbacea_M_contig16_3297_1) or (D_herbacea_M_contig507_12049_1 and D_herbacea_M_contig117_1360_1 and D_herbacea_M_contig177_4087_1)

2. (3R)-3-Hydroxypalmitoyl-[acyl-carrier-protein] hydro-lyase (RXN-9537)
   a (3R)-3-hydroxytetradecanoyl-[acp] → a (2E)-tetradec-2-enoyl-[acp] + H2O  (cytosol)
   Genes: D_herbacea_M_contig267_7209_1

3. trans tetradec-2-enoyl-[acp] reductase (RXN-9662)
   a (2E)-tetradec-2-enoyl-[acp] + NADH + H+ → a myristoyl-[acp] + NAD+  (cytosol)
   Genes: (D_herbacea_M_contig1_113_1) or (D_herbacea_M_contig78_14781_1) or (D_herbacea_M_contig62_13486_1)

4. 3-oxo-palmitoyl-[acyl-carrier protein] synthase (RXN-9539)
   a myristoyl-[acp] + a malonyl-[acp] + H+ → a 3-oxohexadecanoyl-[acp] + CO2 + a soluble [acyl-carrier protein]  (cytosol)
   Genes: (D_herbacea_M_contig27_7374_1) or (D_herbacea_M_contig328_8777_1) or (D_herbacea_M_contig27_7293_1) or (D_herbacea_M_contig328_8777_1 and D_herbacea_M_contig27_7293_1) or (D_herbacea_M_contig273_7425_1)

5. 3-oxo-palmitoyl-[acyl-carrier protein] reductase (RXN-9540)
   a 3-oxohexadecanoyl-[acp] + NADPH + H+ → a (3R)-3-hydroxyhexadecanoyl-[acp] + NADP+  (cytosol)
   Genes: (D_herbacea_M_contig5_11860_1) or (D_herbacea_M_contig18_4248_1) or (D_herbacea_M_contig182_4306_1) or (D_herbacea_M_contig525_12293_1) or (D_herbacea_M_contig16_3297_1) or (D_herbacea_M_contig153_3052_1)

6. (3R)-3-hydroxypalmitoyl-[acyl-carrier protein] hydro-lyase (hexadec-2-enoyl-[acyl-carrier protein]-forming) (4.2.1.61-RXN)
   a (3R)-3-hydroxyhexadecanoyl-[acp] → H2O + a (2E)-hexadec-2-enoyl-[acp]  (cytosol)
   Genes: D_herbacea_M_contig267_7209_1

7. trans hexadecenoyl-[acp] reductase (RXN-9663)
   a (2E)-hexadec-2-enoyl-[acp] + NADH + H+ → a palmitoyl-[acp] + NAD+  (cytosol)
   Genes: (D_herbacea_M_contig1_113_1) or (D_herbacea_M_contig78_14781_1) or (D_herbacea_M_contig62_13486_1)

8. 3-oxo-stearoyl-[acyl-carrier protein] synthase (RXN-9632)
   a palmitoyl-[acp] + a malonyl-[acp] + H+ → a 3-oxooctadecanoyl-[acp] + CO2 + a soluble [acyl-carrier protein]  (cytosol)
   Genes: D_herbacea_M_contig27_7374_1

9. 3-oxo-stearoyl-[acyl-carrier protein] reductase (RXN-9633)
   H+ + a 3-oxooctadecanoyl-[acp] + NADPH → a (3R)-3-hydroxyoctadecanoyl-[acp] + NADP+  (cytosol)
   Genes: (D_herbacea_M_contig525_12293_1) or (D_herbacea_M_contig5_11860_1) or (D_herbacea_M_contig18_4248_1) or (D_herbacea_M_contig16_3297_1) or (D_herbacea_M_contig182_4306_1) or (D_herbacea_M_contig153_3052_1)

10. 3-hydroxystearoyl-[acyl-carrier protein] dehydratase (RXN-9634)
   a (3R)-3-hydroxyoctadecanoyl-[acp] → a (2E)-octadec-2-enoyl-[acp] + H2O  (cytosol)
   Genes: D_herbacea_M_contig267_7209_1

11. 6-O-mycolyl-trehalose-6-phosphatase (RXN1G-1435)
   6-O-α-mycolyl-trehalose 6-phosphate + H2O → α, α'-trehalose 6-α-mycolate + phosphate  (cytosol)
   Genes: (D_herbacea_M_contig320_8646_1) or (D_herbacea_M_contig150_2939_1) or (D_herbacea_M_contig267_7222_1) or (D_herbacea_M_contig51_12133_1) or (D_herbacea_M_contig520_12268_1) or (D_herbacea_M_contig93_15899_1) or (D_herbacea_M_contig85_15393_1) or (D_herbacea_M_contig298_7948_1) or (D_herbacea_M_contig85_15391_1) or (D_herbacea_M_contig666_13874_1) or (D_herbacea_M_contig85_15392_1) or (D_herbacea_M_contig11_853_1)

12. 6-O-cis-methoxy-mycolyl-trehalose-6-phosphatase (RXN1G-1436)
   6-O-cis-methoxy-mycolyl-trehalose 6-phosphate + H2O → trehalose-cis-methoxy-mono-mycolate + phosphate  (cytosol)
   Genes: (D_herbacea_M_contig267_7222_1) or (D_herbacea_M_contig150_2939_1) or (D_herbacea_M_contig320_8646_1) or (D_herbacea_M_contig85_15391_1) or (D_herbacea_M_contig298_7948_1) or (D_herbacea_M_contig51_12133_1) or (D_herbacea_M_contig520_12268_1) or (D_herbacea_M_contig93_15899_1) or (D_herbacea_M_contig85_15392_1) or (D_herbacea_M_contig85_15393_1) or (D_herbacea_M_contig11_853_1) or (D_herbacea_M_contig666_13874_1)

13. 6-O-trans-methoxy-mycolyl-trehalose-6-phosphatase (RXN1G-1437)
   6-O-trans-methoxy-mycolyl-trehalose 6-phosphate + H2O → trehalose-trans-methoxy-mono-mycolate + phosphate  (cytosol)
   Genes: (D_herbacea_M_contig51_12133_1) or (D_herbacea_M_contig11_853_1) or (D_herbacea_M_contig520_12268_1) or (D_herbacea_M_contig298_7948_1) or (D_herbacea_M_contig320_8646_1) or (D_herbacea_M_contig85_15391_1) or (D_herbacea_M_contig93_15899_1) or (D_herbacea_M_contig666_13874_1) or (D_herbacea_M_contig150_2939_1) or (D_herbacea_M_contig267_7222_1) or (D_herbacea_M_contig85_15393_1) or (D_herbacea_M_contig85_15392_1)

14. 6-O-cis-keto-mycolyl-trehalose-6-phosphatase (RXN1G-1438)
   6-O-cis-keto-mycolyl-trehalose 6-phosphate + H2O → trehalose-cis-keto-mono-mycolate + phosphate  (cytosol)
   Genes: (D_herbacea_M_contig51_12133_1) or (D_herbacea_M_contig11_853_1) or (D_herbacea_M_contig520_12268_1) or (D_herbacea_M_contig298_7948_1) or (D_herbacea_M_contig320_8646_1) or (D_herbacea_M_contig85_15391_1) or (D_herbacea_M_contig93_15899_1) or (D_herbacea_M_contig666_13874_1) or (D_herbacea_M_contig150_2939_1) or (D_herbacea_M_contig267_7222_1) or (D_herbacea_M_contig85_15393_1) or (D_herbacea_M_contig85_15392_1)

15. 6-O-trans-keto-mycolyl-trehalose-6-phosphatase (RXN1G-1439)
   6-O-trans-keto-mycolyl-trehalose 6-phosphate + H2O → trehalose-trans-keto-mono-mycolate + phosphate  (cytosol)
   Genes: (D_herbacea_M_contig51_12133_1) or (D_herbacea_M_contig93_15899_1) or (D_herbacea_M_contig85_15391_1) or (D_herbacea_M_contig320_8646_1) or (D_herbacea_M_contig267_7222_1) or (D_herbacea_M_contig298_7948_1) or (D_herbacea_M_contig520_12268_1) or (D_herbacea_M_contig150_2939_1) or (D_herbacea_M_contig85_15393_1) or (D_herbacea_M_contig11_853_1) or (D_herbacea_M_contig666_13874_1) or (D_herbacea_M_contig85_15392_1)

16. cis-cyclopropane-Δ19-37-hydroxy-38-methyl-C57:1-[acp] synthase (RXN1G-2544)
   S-adenosyl-L-methionine + a cis-delta19-37-methoxy-38-methyl-C57:1-[acp] → a cis-methoxy-C59-meroacyl-[acp] + S-adenosyl-L-homocysteine + H+  (cytosol)
   Genes: D_herbacea_M_contig340_9030_1

17. cis-Δ21-39-hydroxy-40-methyl-C59:1-[acp] reductase (RXN1G-3641)
   S-adenosyl-L-methionine + a cis-delta21-39-oxo-40-methyl-C59:1-[acp] → S-adenosyl-L-homocysteine + H+ + a cis-keto-C60-meroacyl-[acp]  (cytosol)
   Genes: D_herbacea_M_contig340_9030_1

18. cerotoyl-CoA carboxylase (RXN1G-4355)
   ATP + cerotoyl-CoA + hydrogencarbonate → 2-carboxycerotoyl-CoA + ADP + phosphate + H+  (cytosol)
   Genes: (D_herbacea_M_contig69_14014_1) or (D_herbacea_M_contig154_3084_1) or (D_herbacea_M_contig125_1746_1) or (D_herbacea_M_contig85_15370_1) or (D_herbacea_M_contig19_4468_1) or (D_herbacea_M_contig114_1225_1) or (D_herbacea_M_contig143_2576_1) or (D_herbacea_M_contig34_8975_1) or (D_herbacea_M_contig69_14014_1 and D_herbacea_M_contig6_13229_1)

Genes: D_herbacea_M_contig267_7209_1, D_herbacea_M_contig182_4306_1, D_herbacea_M_contig5_11860_1, D_herbacea_M_contig16_3297_1, D_herbacea_M_contig525_12293_1, D_herbacea_M_contig18_4248_1, D_herbacea_M_contig115_1267_1, D_herbacea_M_contig153_3052_1, D_herbacea_M_contig507_12049_1, D_herbacea_M_contig117_1360_1, D_herbacea_M_contig177_4087_1, D_herbacea_M_contig27_7374_1, D_herbacea_M_contig328_8777_1, D_herbacea_M_contig27_7293_1, D_herbacea_M_contig273_7425_1, D_herbacea_M_contig1_113_1, D_herbacea_M_contig78_14781_1, D_herbacea_M_contig62_13486_1, D_herbacea_M_contig320_8646_1, D_herbacea_M_contig150_2939_1, D_herbacea_M_contig267_7222_1, D_herbacea_M_contig51_12133_1, D_herbacea_M_contig520_12268_1, D_herbacea_M_contig93_15899_1, D_herbacea_M_contig85_15393_1, D_herbacea_M_contig298_7948_1, D_herbacea_M_contig85_15391_1, D_herbacea_M_contig666_13874_1, D_herbacea_M_contig85_15392_1, D_herbacea_M_contig11_853_1, D_herbacea_M_contig340_9030_1, D_herbacea_M_contig69_14014_1, D_herbacea_M_contig154_3084_1, D_herbacea_M_contig125_1746_1, D_herbacea_M_contig85_15370_1, D_herbacea_M_contig19_4468_1, D_herbacea_M_contig114_1225_1, D_herbacea_M_contig143_2576_1, D_herbacea_M_contig34_8975_1, D_herbacea_M_contig6_13229_1